L-homocysteine biosynthesis in Naumovozyma dairenensis CBS 421

Class: Amino-acid biosynthesis. Proteins placed by automatic annotation (unreviewed entries).

Sub-pathway: L-homocysteine from S-adenosyl-L-homocysteine
Step 1 of 1: adenosylhomocysteinase (EC 3.13.2.1). Genes: NDAI0B06150 (NDAI_0B06150, G0W786)
  S-adenosyl-L-homocysteine + H2O = L-homocysteine + adenosine [RHEA:21708]
